Galactose metabolism in Oleispira antarctica RB-8

Class: Carbohydrate metabolism. Proteins placed by automatic annotation (unreviewed entries).

Member: UDP-glucose 4-epimerase (EC 5.1.3.2). Genes: galE (OLEAN_C19620, R4YS92)
  UDP-alpha-D-glucose = UDP-alpha-D-galactose [RHEA:22168]
